MapMan bin: Redox homeostasis > thiol-based redox regulation > peroxiredoxin activities > typical 2-Cys peroxiredoxin (2-CysPrx)
Species: Zostera marina
Database: MapMan bin assignment (PLAZA 5.0)
Identifier: 10.4.2.1
Parent bin: Redox homeostasis > thiol-based redox regulation > peroxiredoxin activities

Genes assigned to this bin (2):
- Zosma01g33600
- Zosma07g02970
